Organism: Myotis myotis. Proteins placed by automatic annotation (unreviewed entries).

Member. Genes: mMyoMyo1_006851 (A0A7J7XGL6)
  1D-myo-inositol 3,4-bisphosphate + H2O = 1D-myo-inositol 3-phosphate + phosphate [RHEA:43388]
Member. Genes: mMyoMyo1_006850 (A0A7J7RCS7)
  1D-myo-inositol 3,4-bisphosphate + H2O = 1D-myo-inositol 3-phosphate + phosphate [RHEA:43388]
  1D-myo-inositol 1,3,4-trisphosphate + H2O = 1D-myo-inositol 1,3-bisphosphate + phosphate [RHEA:43392]
Member. Genes: mMyoMyo1_006850 (A0A7J7RCS6)
  1D-myo-inositol 1,3,4-trisphosphate + H2O = 1D-myo-inositol 1,3-bisphosphate + phosphate [RHEA:43392]
  1D-myo-inositol 3,4-bisphosphate + H2O = 1D-myo-inositol 3-phosphate + phosphate [RHEA:43388]

Pathway: phosphatidylinositol signaling pathway (signal transduction) in Myotis myotis.
